citrulline-nitric oxide cycle

Organism: Drosophila melanogaster
Source: FlyCyc (gene list; steps from MetaCyc) (computationally predicted pathway/genome database)

Identifier: PWY-4983
Synonyms: L-citrulline-NO cycle; L-citrulline-nitric oxide cycle
Pathway class: Nitric Oxide Biosynthesis
Part of: superpathway of L-citrulline metabolism
Expected taxonomic range: Metazoa
References: PMID 7628352, 7511585, 2236071, 8576237, 7507106, 9098009, 9575812, 10409134, 8545001, 1731766, 11072090

Summary (from the reference record of this pathway):
Nitric oxide (NO) plays an important role in cell signaling in the nervous system, and is implicated in synaptic plasticity. It also participates in the immunologic response to infection. In the vasculature NO relaxes smooth muscle and inhibits platelet and leukocyte adhesion.

NO is synthesized from arginine by nitric oxide synthase (NOS), generating L-citrulline as a by-product. NO production is absolutely dependent on arginine availability. Arginine can be provided either by exogenous sources (via blood circulation) or by the citrulline-NO cycle. In this cycle, arginine is used by NOS forming NO and citrulline, and then regenerated from citrulline by the combined action of the enzymes argininosuccinate synthase and argininosuccinate lyase.

The citrulline-NO cycle functions in many different types of cells. It has been demonstrated in endothelial cells [PMID 2236071], macrophages [PMID 1731766], and the peripheral nervous system, including canine enteric neurons [PMID 8545001], opossum internal anal sphincter [PMID 9098009] and canine esophageal sphincter [PMID 9575812].

The different enzymes of this cycle are coregulated. Coregulation of iNOS and argininosuccinate synthase has been shown in activated murine macrophage-like cells [PMID 7507106], in vascular smooth muscle cells [PMID 7511585], in in vivo-activated rat and mouse macrophages [PMID 8576237, 10409134], and in rodent and human pancreatic β-cells [PMID 7628352]. In addition, a coinduction of iNOS, argininosuccinate synthase and argininosuccinate lyase has been demonstrated PC12 cells [PMID 11072090].

Reaction steps:
1. 2 L-arginine + 3 NADPH + H+ + 4 dioxygen => 2 L-citrulline + 2 nitric oxide + 3 NADP+ + 4 H2O (EC 1.14.13.39; NITRIC-OXIDE-SYNTHASE-RXN)
   follows step 3
2. L-aspartate + L-citrulline + ATP => H+ + L-arginino-succinate + diphosphate + AMP (EC 6.3.4.5; ARGSUCCINSYN-RXN)
3. L-arginino-succinate => L-arginine + fumarate (EC 4.3.2.1; ARGSUCCINLYA-RXN)

Genes (3): Argl, Ass, Nos
